Glycosylphosphatidylinositol-anchor biosynthesis in Erpornis zantholeuca

Class: Glycolipid biosynthesis. Proteins placed by automatic annotation (unreviewed entries).

Member: phosphatidylinositol N-acetylglucosaminyltransferase (EC 2.4.1.198). Genes: Piga (ERPZAN_R13216, A0A7L2XK71)
  a 1,2-diacyl-sn-glycero-3-phospho-(1D-myo-inositol) + UDP-N-acetyl-alpha-D-glucosamine = a 6-(N-acetyl-alpha-D-glucosaminyl)-1-(1,2-diacyl-sn-glycero-3-phospho)-1D-myo-inositol + UDP + H(+) [RHEA:14789]
Other members. Genes: Pigc (ERPZAN_R08266, A0A7L2X6Q6), Pigu (ERPZAN_R13245, A0A7L2XB21), Pigw (ERPZAN_R11532, A0A7L2XCG2), Pigh (ERPZAN_R09363, A0A7L2XIW0), Pigl (ERPZAN_R12791, A0A7L2XJ03), Pigs (ERPZAN_R00645, A0A7L2XN95), Pigo (ERPZAN_R09292, A0A7L2XRE5), Pigx (ERPZAN_R12808, A0A7L2XTL7), Pigp (ERPZAN_R11615, A0A7L2XV14), Pigk (ERPZAN_R06902, A0A7L2Y5C1), Pigm (ERPZAN_R08400, A0A7L2Y6Q3), Pigf (ERPZAN_R00592, A0A7L2Y8F9)
